Organism: Plautia stali symbiont, genome GCA_000180175.2 (Gammaproteobacteria); 7 of 18 orthologous groups of one pathway present.

- VirB1, Type IV secretion system lytic transglycosylase VirB1 (COG6031): E05_41830 (BAN98949.1, 119 aa), E05_51380 (BAN99904.1, 236 aa)
- VirB3, Type IV secretion system core protein VirB3 (COG3702): E05_51360 (BAN99902.1, 912 aa)
- VirB4, Type IV secretion system ATPase VirB4 (COG3451): E05_35600 (BAN98326.1, 205 aa), E05_35620 (BAN98328.1, 320 aa), E05_51360 (BAN99902.1, 912 aa)
- VirB6, Type IV secretion/DNA transfer system core protein VirB6, VirB6//TrbL family (COG3704): E05_51330 (BAN99899.1, 349 aa)
- VirB8, Type IV secretion/DNA transfer system core protein VirB8 (COG3736): E05_51320 (BAN99898.1, 211 aa)
- VirB9, Type IV secretion/DNA transfer system protein VirB9/TraO/TrbG/CagX (COG3504): E05_51300 (BAN99896.1, 168 aa), E05_51310 (BAN99897.1, 129 aa)
- VirD4, Type IV secretion/DNA transfer system ATPase VirD4/TraG/TraD (COG3505): E05_35880 (BAN98354.1, 153 aa), E05_41820 (BAN98948.1, 156 aa), E05_51750 (BAN99941.1, 230 aa)
Not found in this genome: VirB2 (COG3838), VirB5 (COG6032), VirB7 (COG6033), VirB10 (COG2948), VirB11 (COG0630), VirD2 (COG3843), VirJ (COG3946), TraF (COG4959), TrbD (COG5268), TrbF (COG3701), TrbL (COG3846)

Pathway or system: Type IV secretion system.
